L-isoleucine biosynthesis in Antrihabitans stalactiti

Class: Amino-acid biosynthesis. Proteins placed by automatic annotation (unreviewed entries).

Sub-pathway: 2-oxobutanoate from L-threonine
Step 1 of 1: threonine ammonia-lyase (EC 4.3.1.19). Genes: ilvA (FGL95_07715, A0A848KFE4)
  L-threonine = 2-oxobutanoate + NH4(+) [RHEA:22108]

Sub-pathway: L-isoleucine from 2-oxobutanoate
Step 1 of 4: acetolactate synthase (EC 2.2.1.6). Genes: iolD (FGL95_05430, A0A848K7Z8), ilvN (FGL95_05060, A0A848K9S9), FGL95_11055 (A0A848KB88), FGL95_02635 (A0A848KCR2), FGL95_16130 (A0A848KE50), FGL95_05065 (A0A848KEJ3), FGL95_11505 (A0A848KHI0)
  2 pyruvate + H(+) = (2S)-2-acetolactate + CO2 [RHEA:25249]
Step 2 of 4: ketol-acid reductoisomerase (NADP(+)) (EC 1.1.1.86); ketol-acid reductoisomerase [NAD(P)(+)] (EC 1.1.1.383). Genes: ilvC (FGL95_05055, A0A848K5R2)
  (2R)-2,3-dihydroxy-3-methylbutanoate + NADP(+) = (2S)-2-acetolactate + NADPH + H(+) [RHEA:22068]
  (2R,3R)-2,3-dihydroxy-3-methylpentanoate + NADP(+) = (S)-2-ethyl-2-hydroxy-3-oxobutanoate + NADPH + H(+) [RHEA:13493]
Step 3 of 4: dihydroxy-acid dehydratase (EC 4.2.1.9). Genes: ilvD (FGL95_10055, A0A848K979)
  (2R)-2,3-dihydroxy-3-methylbutanoate = 3-methyl-2-oxobutanoate + H2O [RHEA:24809]
  (2R,3R)-2,3-dihydroxy-3-methylpentanoate = (S)-3-methyl-2-oxopentanoate + H2O [RHEA:27694]
Step 3 of 4: dihydroxy-acid dehydratase (EC 4.2.1.9). Genes: ilvD (FGL95_05075, A0A848K7S6)
  (2R,3R)-2,3-dihydroxy-3-methylpentanoate = (S)-3-methyl-2-oxopentanoate + H2O [RHEA:27694]
  (2R)-2,3-dihydroxy-3-methylbutanoate = 3-methyl-2-oxobutanoate + H2O [RHEA:24809]
Step 4 of 4: branched-chain-amino-acid transaminase (EC 2.6.1.42). Genes: FGL95_07300 (A0A848KF75)
  L-valine + 2-oxoglutarate = 3-methyl-2-oxobutanoate + L-glutamate [RHEA:24813]
  L-leucine + 2-oxoglutarate = 4-methyl-2-oxopentanoate + L-glutamate [RHEA:18321]
  L-isoleucine + 2-oxoglutarate = (S)-3-methyl-2-oxopentanoate + L-glutamate [RHEA:24801]
